A KEGG organism pathway
Organism: Oceanihabitans sp. IOP_32 (Prokaryotes > Bacteria > Bacteroidota > Oceanihabitans)
Derived from the reference map by orthology, which does not show that the pathway is active here.
Only part of this genome's gene assignments is listed here.

[Reactions]
  L-Selenocysteine => L-Alanine + Hydrogen selenide. L-Selenocysteine + Reduced acceptor <=> Hydrogen selenide + L-Alanine + Acceptor (R03599, EC 4.4.1.16). Catalysed by cysteine desulfurase / selenocysteine lyase: FEZ18_07865.
  Selenate => Adenylyl selenate. ATP + Selenate <=> Diphosphate + Adenylyl selenate (R04929, EC 2.7.7.4). Catalysed by sulfate adenylyltransferase subunit 1: FEZ18_10005; sulfate adenylyltransferase subunit 2: cysD (FEZ18_10000).
  Se-Methyl-L-selenocysteine => Methaneselenol. Se-Methyl-L-selenocysteine + H2O <=> Pyruvate + Ammonia + Methaneselenol (R09366, EC 4.4.1.1). Catalysed by cystathionine gamma-lyase: FEZ18_05620.
  Selenohomocysteine => L-Selenomethionine. Selenohomocysteine + 5-Methyltetrahydropteroyltri-L-glutamate <=> L-Selenomethionine + Tetrahydropteroyltri-L-glutamate (R09365, EC 2.1.1.13). Catalysed by 5-methyltetrahydrofolate--homocysteine methyltransferase: FEZ18_10025, metH (FEZ18_10030).
  L-Selenomethionine => Methaneselenol. L-Selenomethionine + H2O <=> Methaneselenol + Ammonia + 2-Oxobutanoate (R04770, EC 4.4.1.1, 4.4.1.11). Catalysed by cystathionine gamma-lyase: FEZ18_05620; methionine-gamma-lyase: FEZ18_00760.
  L-Selenomethionine => Selenomethionyl-tRNA(Met). ATP + L-Selenomethionine + tRNA(Met) <=> AMP + Diphosphate + Selenomethionyl-tRNA(Met) (R04773, EC 6.1.1.10). Catalysed by methionyl-tRNA synthetase: metG (FEZ18_04715).
  Selenite => Hydrogen selenide. Hydrogen selenide + 3 NADP+ + 3 H2O <=> Selenite + 3 NADPH + 5 H+ (R03596, EC 1.8.1.9). Catalysed by thioredoxin reductase (NADPH): trxB (FEZ18_00935), FEZ18_10010.
  Methylselenic acid => Methaneselenol. 2 NADPH + 2 H+ + Methylselenic acid <=> 2 NADP+ + 2 H2O + Methaneselenol (R09372, EC 1.8.1.9). Catalysed by thioredoxin reductase (NADPH): trxB, FEZ18_10010.

Name of this pathway: Selenocompound metabolism - Oceanihabitans sp. IOP_32
KEGG pathway oci00450
Class: Metabolism > Metabolism of other amino acids
